Organism: Setaria viridis
Source: MapMan bin assignment (PLAZA 5.0)

Genes assigned to this bin (1):
- LOC117847241 (MACPF domain-containing protein NSL1)

MapMan bin: Multi-process regulation > Programmed Cell Death (PCD) system > PCD regulatory protein (NSL1)
Identifier: 27.2.12
Parent bin: Multi-process regulation > Programmed Cell Death (PCD) system
